Clusters of the STRING functional association network
Organism: Saccharophagus degradans

Mixed, incl. Methyltransferase HemK-like, and NUDIX domain: Sde_0370 (Nucleoside diphosphate pyrophosphatase); prmB (Modification methylase, HemK family); Sde_3065 (NUDIX hydrolase); prmC (Modification methylase, HemK family); prfA (Bacterial peptide chain release factor 1 (bRF-1)); Sde_3253 (Tetratricopeptide TPR_2); lolB (Transcriptional regulator, GntR family); prs (Ribose-phosphate pyrophosphokinase); pth (peptidyl-tRNA hydrolase); ychF (Conserved hypothetical protein); Sde_3623 (Transcription termination factor Rho)
Membrane transport protein MMPL domain, and Outer membrane lipoprotein-sorting protein: Sde_0562 (Putative integral membrane protein); Sde_1314 (Regulatory protein, TetR); Sde_1315 (Hypothetical protein); Sde_1316 (Conserved hypothetical protein); Sde_1317 (Patched); Sde_1321 (Conserved hypothetical protein); Sde_1322 (Hypothetical protein); Sde_1323 (Conserved hypothetical protein)
Methyltransferase HemK-like, and Peptide chain release factor: prmB (Modification methylase, HemK family); prmC (Modification methylase, HemK family); prfA (Bacterial peptide chain release factor 1 (bRF-1)); pth (peptidyl-tRNA hydrolase); ychF (Conserved hypothetical protein)
Mostly uncharacterized, incl. ACT domain, and Linker histone H1/H5: Sde_1150 (Amino acid-binding ACT); Sde_1151 (Protein of unknown function UPF0270); Sde_1152 (Conserved hypothetical protein); rlmM (Conserved hypothetical protein); Sde_1887 (Hypothetical protein); Sde_1888 (Patatin); Sde_1889 (Protein of unknown function DUF6, transmembrane); Sde_1890 (Histidine kinase); Sde_1994 (C-terminal processing peptidase-1. Serine peptidase. MEROPS family S41); Sde_2508 (Hypothetical protein); Sde_3113 (Putative partition-related protein); srkA (Aminoglycoside phosphotransferase); Sde_3370 (Rieske (2Fe-2S) region); Sde_3840 (Hypothetical protein); Sde_3841 (Protein of unknown function DUF482)
Mixed, incl. Patatin-like phospholipase, and CobQ/CobB/MinD/ParA nucleotide binding domain: Sde_1887 (Hypothetical protein); Sde_1888 (Patatin); Sde_1889 (Protein of unknown function DUF6, transmembrane); Sde_1890 (Histidine kinase); Sde_3113 (Putative partition-related protein); Sde_3370 (Rieske (2Fe-2S) region); Sde_3840 (Hypothetical protein); Sde_3841 (Protein of unknown function DUF482)
Mixed, incl. ACT domain, and Linker histone H1/H5: Sde_1150 (Amino acid-binding ACT); Sde_1151 (Protein of unknown function UPF0270); Sde_1152 (Conserved hypothetical protein); rlmM (Conserved hypothetical protein); Sde_1994 (C-terminal processing peptidase-1. Serine peptidase. MEROPS family S41); Sde_2508 (Hypothetical protein); srkA (Aminoglycoside phosphotransferase)
Ubiquinone and other terpenoid-quinone biosynthesis, and Identical protein binding: Sde_0162 (Methyltransferase type 11); Sde_0177 (Conserved hypothetical protein); Sde_0217 (Protein of unknown function DUF526); coq7 (Putative ubiquinone biosynthesis protein); Sde_0899 (Flavodoxin/nitric oxide synthase); ubiG (3-demethylubiquinone-9 3-methyltransferase); Sde_2397 (ParA family protein); Sde_2699 (Protein of unknown function DUF971); ubiE (2-octaprenyl-6-methoxy-1,4-benzoquinone methylase / demethylmenaquinon); Sde_2701 (Protein of unknown function DUF1243); Sde_2702 (2-octaprenylphenol hydroxylase); ubiX (3-octaprenyl-4-hydroxybenzoate carboxy-lyase); Sde_3508 (Protein of unknown function DUF330); Sde_3509 (Mammalian cell entry related); Sde_3510 (Conserved hypothetical protein); Sde_3511 (2-octaprenyl-3-methyl-6-methoxy-1,4-benzoquinol hydroxylase); Sde_3512 (2-octaprenyl-6-methoxyphenol hydroxylase / 2-octaprenyl-3-methyl-6-met); Sde_3513 (Aminopeptidase P. Metallo peptidase. MEROPS family M24B); Sde_3514 (Protein of unknown function UPF0149); Sde_3515 (Conserved hypothetical protein); Sde_3516 (Cell division protein ZapA); Sde_3517 (5-formyltetrahydrofolate cyclo-ligase); Sde_3518 (NADPH-dependent FMN reductase); ubiD (3-octaprenyl-4hydroxybenzoate decarboxylase); ubiA (4-hydroxybenzoate octaprenyltransferase)
Ubiquinone and other terpenoid-quinone biosynthesis: Sde_0162 (Methyltransferase type 11); Sde_0177 (Conserved hypothetical protein); coq7 (Putative ubiquinone biosynthesis protein); Sde_0899 (Flavodoxin/nitric oxide synthase); ubiG (3-demethylubiquinone-9 3-methyltransferase); ubiE (2-octaprenyl-6-methoxy-1,4-benzoquinone methylase / demethylmenaquinon); ubiX (3-octaprenyl-4-hydroxybenzoate carboxy-lyase); Sde_3511 (2-octaprenyl-3-methyl-6-methoxy-1,4-benzoquinol hydroxylase); Sde_3512 (2-octaprenyl-6-methoxyphenol hydroxylase / 2-octaprenyl-3-methyl-6-met); Sde_3518 (NADPH-dependent FMN reductase); ubiD (3-octaprenyl-4hydroxybenzoate decarboxylase); ubiA (4-hydroxybenzoate octaprenyltransferase)
Flavodoxin, conserved site, and Ubiquinone biosynthesis hydroxylase UbiH/COQ6: Sde_0177 (Conserved hypothetical protein); Sde_0899 (Flavodoxin/nitric oxide synthase); ubiE (2-octaprenyl-6-methoxy-1,4-benzoquinone methylase / demethylmenaquinon); Sde_3512 (2-octaprenyl-6-methoxyphenol hydroxylase / 2-octaprenyl-3-methyl-6-met); Sde_3518 (NADPH-dependent FMN reductase)
Mixed, incl. Creatinase/Aminopeptidase P/Spt16, N-terminal, and Cyclo-ligase activity: Sde_3513 (Aminopeptidase P. Metallo peptidase. MEROPS family M24B); Sde_3514 (Protein of unknown function UPF0149); Sde_3515 (Conserved hypothetical protein); Sde_3516 (Cell division protein ZapA); Sde_3517 (5-formyltetrahydrofolate cyclo-ligase)
Mixed, incl. Pilus organization, and Protein secretion by the type II secretion system: Sde_0022 (Peptidoglycan-binding LysM); Sde_0079 (Phosphopantetheinyl transferase-like protein); yacG (Protein of unknown function DUF329); coaE (Dephospho-CoA kinase); Sde_0861 (Type 4 prepilin peptidase 1. Aspartic peptidase. MEROPS family A24A); Sde_0862 (Type II secretion system protein); Sde_0863 (Type II secretion system protein E); Sde_0864 (Conserved hypothetical protein); Sde_1078 (Conserved hypothetical protein); trmL (RNA methyltransferase TrmH, group 2); Sde_1131 (Conserved hypothetical protein); Sde_1132 (Fimbrial assembly); Sde_1133 (Hypothetical protein); Sde_1134 (Hypothetical protein); Sde_1135 (Type II and III secretion system protein); Sde_1136 (Type II secretory pathway, component ExeA (predicted ATPase)); Sde_1137 (Hypothetical protein); Sde_1138 (Type II secretion system protein E); Sde_1139 (Type II secretion system protein); Sde_1140 (Conserved hypothetical protein); Sde_1141 (Conserved hypothetical protein); Sde_1142 (Conserved hypothetical protein); Sde_1143 (N-terminal methylation site); Sde_1144 (Conserved hypothetical protein); Sde_1145 (Conserved hypothetical protein); Sde_1146 (PA14); Sde_1362 (Twitching motility protein); Sde_1432 (Tetratricopeptide TPR_2); Sde_2063 (Membrane protein); Sde_2064 (Fimbrial protein pilin); Sde_2066 (Hypothetical protein); Sde_2067 (Transglutaminase-like protein); Sde_2068 (Protein of unknown function DUF58); Sde_2069 (ATPase associated with various cellular activities, AAA_3); Sde_2070 (Hypothetical protein); Sde_2556 (Tfp pilus assembly protein FimT-like protein); Sde_2557 (Hypothetical protein); Sde_2558 (Tfp pilus assembly protein tip-associated adhesin PilY1-like protein); Sde_2559 (Tfp pilus assembly protein PilX-like protein); Sde_2560 (Type IV pilus assembly protein PilW); Sde_2561 (Tfp pilus assembly protein PilV-like protein); Sde_2562 (Conserved hypothetical protein); Sde_2687 (Type II and III secretion system protein); Sde_2688 (Pilus assembly protein, PilQ); Sde_2689 (Pilus assembly protein, PilO); Sde_2690 (Fimbrial assembly); Sde_2691 (Type IV pilus assembly protein PilM); Sde_3639 (Twitching motility protein); Sde_3640 (Twitching motility protein)
Mixed, incl. Pilus organization, and Type IV pilus-dependent motility: Sde_0022 (Peptidoglycan-binding LysM); Sde_0079 (Phosphopantetheinyl transferase-like protein); yacG (Protein of unknown function DUF329); coaE (Dephospho-CoA kinase); Sde_0861 (Type 4 prepilin peptidase 1. Aspartic peptidase. MEROPS family A24A); Sde_0862 (Type II secretion system protein); Sde_0863 (Type II secretion system protein E); Sde_0864 (Conserved hypothetical protein); Sde_1078 (Conserved hypothetical protein); Sde_1362 (Twitching motility protein); Sde_1432 (Tetratricopeptide TPR_2); Sde_2063 (Membrane protein); Sde_2064 (Fimbrial protein pilin); Sde_2066 (Hypothetical protein); Sde_2067 (Transglutaminase-like protein); Sde_2068 (Protein of unknown function DUF58); Sde_2069 (ATPase associated with various cellular activities, AAA_3); Sde_2070 (Hypothetical protein); Sde_2556 (Tfp pilus assembly protein FimT-like protein); Sde_2557 (Hypothetical protein); Sde_2558 (Tfp pilus assembly protein tip-associated adhesin PilY1-like protein); Sde_2559 (Tfp pilus assembly protein PilX-like protein); Sde_2560 (Type IV pilus assembly protein PilW); Sde_2561 (Tfp pilus assembly protein PilV-like protein); Sde_2562 (Conserved hypothetical protein); Sde_2687 (Type II and III secretion system protein); Sde_2688 (Pilus assembly protein, PilQ); Sde_2689 (Pilus assembly protein, PilO); Sde_2690 (Fimbrial assembly); Sde_2691 (Type IV pilus assembly protein PilM); Sde_3639 (Twitching motility protein); Sde_3640 (Twitching motility protein)
Mixed, incl. Pilus organization, and General secretion pathway, GspH: Sde_0022 (Peptidoglycan-binding LysM); Sde_0864 (Conserved hypothetical protein); Sde_1078 (Conserved hypothetical protein); Sde_1432 (Tetratricopeptide TPR_2); Sde_2063 (Membrane protein); Sde_2064 (Fimbrial protein pilin); Sde_2066 (Hypothetical protein); Sde_2067 (Transglutaminase-like protein); Sde_2068 (Protein of unknown function DUF58); Sde_2069 (ATPase associated with various cellular activities, AAA_3); Sde_2070 (Hypothetical protein); Sde_2556 (Tfp pilus assembly protein FimT-like protein); Sde_2557 (Hypothetical protein); Sde_2558 (Tfp pilus assembly protein tip-associated adhesin PilY1-like protein); Sde_2559 (Tfp pilus assembly protein PilX-like protein); Sde_2560 (Type IV pilus assembly protein PilW); Sde_2561 (Tfp pilus assembly protein PilV-like protein); Sde_2562 (Conserved hypothetical protein); Sde_2687 (Type II and III secretion system protein); Sde_2688 (Pilus assembly protein, PilQ); Sde_2689 (Pilus assembly protein, PilO); Sde_2690 (Fimbrial assembly); Sde_2691 (Type IV pilus assembly protein PilM); Sde_3639 (Twitching motility protein); Sde_3640 (Twitching motility protein)
Pilus organization, and Type IV pilus-dependent motility: Sde_0022 (Peptidoglycan-binding LysM); Sde_0864 (Conserved hypothetical protein); Sde_1078 (Conserved hypothetical protein); Sde_1432 (Tetratricopeptide TPR_2); Sde_2557 (Hypothetical protein); Sde_2558 (Tfp pilus assembly protein tip-associated adhesin PilY1-like protein); Sde_2559 (Tfp pilus assembly protein PilX-like protein); Sde_2560 (Type IV pilus assembly protein PilW); Sde_2561 (Tfp pilus assembly protein PilV-like protein); Sde_2562 (Conserved hypothetical protein); Sde_2687 (Type II and III secretion system protein); Sde_2688 (Pilus assembly protein, PilQ); Sde_2689 (Pilus assembly protein, PilO); Sde_2690 (Fimbrial assembly); Sde_2691 (Type IV pilus assembly protein PilM); Sde_3639 (Twitching motility protein); Sde_3640 (Twitching motility protein)
Type IV pilus, and Type IV pilus assembly: Sde_2687 (Type II and III secretion system protein); Sde_2688 (Pilus assembly protein, PilQ); Sde_2689 (Pilus assembly protein, PilO); Sde_2690 (Fimbrial assembly); Sde_2691 (Type IV pilus assembly protein PilM)
Pilus assembly: Sde_2557 (Hypothetical protein); Sde_2558 (Tfp pilus assembly protein tip-associated adhesin PilY1-like protein); Sde_2559 (Tfp pilus assembly protein PilX-like protein); Sde_2560 (Type IV pilus assembly protein PilW); Sde_2561 (Tfp pilus assembly protein PilV-like protein)
Mixed, incl. Heparin binding, and Protein of unknown function DUF58: Sde_2066 (Hypothetical protein); Sde_2067 (Transglutaminase-like protein); Sde_2068 (Protein of unknown function DUF58); Sde_2069 (ATPase associated with various cellular activities, AAA_3); Sde_2070 (Hypothetical protein)
Type II/IV secretion system protein, and ATPase inhibitor activity: yacG (Protein of unknown function DUF329); Sde_0861 (Type 4 prepilin peptidase 1. Aspartic peptidase. MEROPS family A24A); Sde_0862 (Type II secretion system protein); Sde_0863 (Type II secretion system protein E); Sde_1362 (Twitching motility protein)
Mixed, incl. Prokaryotic N-terminal methylation site, and Type II protein secretion system complex: trmL (RNA methyltransferase TrmH, group 2); Sde_1131 (Conserved hypothetical protein); Sde_1132 (Fimbrial assembly); Sde_1133 (Hypothetical protein); Sde_1134 (Hypothetical protein); Sde_1135 (Type II and III secretion system protein); Sde_1136 (Type II secretory pathway, component ExeA (predicted ATPase)); Sde_1137 (Hypothetical protein); Sde_1138 (Type II secretion system protein E); Sde_1139 (Type II secretion system protein); Sde_1140 (Conserved hypothetical protein); Sde_1141 (Conserved hypothetical protein); Sde_1142 (Conserved hypothetical protein); Sde_1143 (N-terminal methylation site); Sde_1144 (Conserved hypothetical protein); Sde_1145 (Conserved hypothetical protein); Sde_1146 (PA14)
Mixed, incl. Prokaryotic N-terminal methylation site, and Secretin, N-terminal: Sde_1131 (Conserved hypothetical protein); Sde_1133 (Hypothetical protein); Sde_1135 (Type II and III secretion system protein); Sde_1136 (Type II secretory pathway, component ExeA (predicted ATPase)); Sde_1137 (Hypothetical protein); Sde_1138 (Type II secretion system protein E); Sde_1139 (Type II secretion system protein); Sde_1140 (Conserved hypothetical protein); Sde_1141 (Conserved hypothetical protein); Sde_1143 (N-terminal methylation site); Sde_1144 (Conserved hypothetical protein); Sde_1146 (PA14)
Mixed, incl. Prokaryotic N-terminal methylation site, and Secretin, N-terminal: Sde_1131 (Conserved hypothetical protein); Sde_1133 (Hypothetical protein); Sde_1135 (Type II and III secretion system protein); Sde_1141 (Conserved hypothetical protein); Sde_1143 (N-terminal methylation site); Sde_1144 (Conserved hypothetical protein); Sde_1146 (PA14)
Mixed, incl. Modulation by symbiont of host intracellular transport, and GspF/PilC family: Sde_1136 (Type II secretory pathway, component ExeA (predicted ATPase)); Sde_1137 (Hypothetical protein); Sde_1138 (Type II secretion system protein E); Sde_1139 (Type II secretion system protein); Sde_1140 (Conserved hypothetical protein)
Mixed, incl. Peptidase S26, and Peptidase S1C: Sde_0576 (Signal peptidase I. Serine peptidase. MEROPS family S26A); recO (DNA replication and repair protein RecO); era (GTP-binding protein Era); rnc (RNAse III); Sde_2244 (Conserved hypothetical protein); Sde_2245 (Signal peptidase I. Serine peptidase. MEROPS family S26A); lepA (Serine/threonine protein kinase); Sde_2247 (Peptidase S1C, Do); Sde_2248 (Positive regulator of sigma(E), RseC/MucC); Sde_2249 (Negative regulator of sigma E activity-like protein); Sde_2250 (Anti sigma-E protein RseA-like protein); Sde_2251 (Sigma-70 region 2); Sde_3092 (Forkhead-associated); Sde_3093 (Peptidase S1 and S6, chymotrypsin/Hap); Sde_3849 (Peptidase S26A, signal peptidase I)
Mixed, incl. Magnesium chelatase, subunit ChlI, and Horizontal gene transfer: Sde_0023 (DNA processing protein DprA, putative); Sde_0185 (Magnesium chelatase, ChlI subunit); Sde_0215 (Magnesium chelatase, ChlI subunit); Sde_1624 (Maf protein); Sde_1702 (DNA internalization-related competence protein ComEC/Rec2); Sde_2142 (Competence protein ComEA helix-hairpin-helix region); Sde_2144 (S23 ribosomal); Sde_2919 (Excinuclease ABC, C subunit-like protein); Sde_3140 (Phosphoribosyltransferase); rsmI (Protein of unknown function UPF0011); Sde_3145 (LppC putative lipoprotein); Sde_3146 (Protein of unknown function UPF0102); Sde_3147 (Phosphoheptose isomerase); Sde_3148 (Transport-associated); Sde_3678 (DNA repair protein RadC)
Magnesium chelatase, subunit ChlI, and Horizontal gene transfer: Sde_0023 (DNA processing protein DprA, putative); Sde_0185 (Magnesium chelatase, ChlI subunit); Sde_0215 (Magnesium chelatase, ChlI subunit); Sde_1702 (DNA internalization-related competence protein ComEC/Rec2); Sde_3140 (Phosphoribosyltransferase)
Mixed, incl. Peptidase S26, and mRNA processing: Sde_0576 (Signal peptidase I. Serine peptidase. MEROPS family S26A); recO (DNA replication and repair protein RecO); era (GTP-binding protein Era); rnc (RNAse III); Sde_2244 (Conserved hypothetical protein); Sde_2245 (Signal peptidase I. Serine peptidase. MEROPS family S26A); lepA (Serine/threonine protein kinase); Sde_3849 (Peptidase S26A, signal peptidase I)
Mixed, incl. Bacterial OsmY and nodulation domain, and Tetrapyrrole methylase: rsmI (Protein of unknown function UPF0011); Sde_3145 (LppC putative lipoprotein); Sde_3146 (Protein of unknown function UPF0102); Sde_3147 (Phosphoheptose isomerase); Sde_3148 (Transport-associated)
Mixed, incl. Exoribonuclease activity, and Type II secretion system protein GspE, N-terminal: Sde_0364 (Type II secretion system protein E); rnr (RNAse R); Sde_1336 (Conserved hypothetical protein 103); recR (Recombination protein RecR); rnd (Ribonuclease D); Sde_1339 (Protein of unknown function DUF709); Sde_1340 (Uncharacterised conserved protein UCP006173); Sde_1341 (SlyX); Sde_1342 (ATPase); Sde_1343 (Type II and III secretion system protein); Sde_1344 (TPR repeat); Sde_1345 (Type II secretion system protein E); Sde_1346 (Type II secretion system protein); Sde_1347 (Hypothetical protein); Sde_1348 (Hypothetical protein); Sde_1349 (Hypothetical protein); Sde_1350 (Hypothetical protein); Sde_1351 (General secretion pathway protein H); Sde_1352 (Conserved hypothetical protein); rph (RNAse PH)
Mixed, incl. Type II secretion system protein GspE, N-terminal, and Secretin, N-terminal: Sde_0364 (Type II secretion system protein E); Sde_1342 (ATPase); Sde_1343 (Type II and III secretion system protein); Sde_1344 (TPR repeat); Sde_1345 (Type II secretion system protein E); Sde_1346 (Type II secretion system protein); Sde_1347 (Hypothetical protein); Sde_1348 (Hypothetical protein); Sde_1349 (Hypothetical protein); Sde_1350 (Hypothetical protein); Sde_1351 (General secretion pathway protein H); Sde_1352 (Conserved hypothetical protein)
Mixed, incl. Secretin, N-terminal, and Modulation by symbiont of host intracellular transport: Sde_1342 (ATPase); Sde_1343 (Type II and III secretion system protein); Sde_1344 (TPR repeat); Sde_1351 (General secretion pathway protein H); Sde_1352 (Conserved hypothetical protein)
Mixed, incl. Gluconokinase activity, and Putative zinc- or iron-chelating domain: Sde_1336 (Conserved hypothetical protein 103); recR (Recombination protein RecR); Sde_1339 (Protein of unknown function DUF709); Sde_1340 (Uncharacterised conserved protein UCP006173); Sde_1341 (SlyX)
Mixed, incl. Acetyltransferase (GNAT) domain, and UDP-2,3-diacylglucosamine hydrolase LpxH-like: Sde_1073 (Phospholipid/glycerol acyltransferase); Sde_1074 (Hypothetical protein); Sde_1076 (Hypothetical protein); Sde_1077 (Type II secretory pathway component PulF-like protein); Sde_2578 (Metallophosphoesterase)
Mixed, incl. HlyD family secretion protein, and Multidrug efflux transporter AcrB TolC docking domain, DN/DC subdomains: Sde_0305 (ATP-binding region, ATPase-like protein); Sde_0306 (Two component, sigma54 specific, transcriptional regulator, Fis family); Sde_0307 (Protein of unknown function DUF214); Sde_0308 (ABC transporter related); Sde_0309 (Secretion protein HlyD); Sde_0326 (ATP-binding region, ATPase-like protein); Sde_0327 (Sigma-54 factor, interaction region); Sde_0328 (Secretion protein HlyD); Sde_0329 (ABC transporter related); Sde_0330 (Protein of unknown function DUF214); Sde_0366 (Type I secretion outer membrane protein, TolC); Sde_1118 (Acriflavin resistance protein); Sde_1119 (Secretion protein HlyD); Sde_1756 (Secretion protein HlyD); Sde_1757 (ABC transporter related); Sde_1758 (Protein of unknown function DUF214); Sde_1759 (Protein of unknown function DUF214); Sde_1929 (Outer membrane efflux protein); Sde_1930 (Secretion protein HlyD); Sde_1931 (Heavy metal efflux pump CzcA); Sde_1954 (Transcriptional regulator, Crp/Fnr family); Sde_1955 (Heavy metal efflux pump CzcA); Sde_1956 (Putative RND efflux system protein, MFP subunit); Sde_1957 (Hypothetical protein); Sde_1958 (Outer membrane efflux protein); Sde_1959 (Hypothetical protein); Sde_1960 (Co/Zn/Cd efflux system component); Sde_1961 (Cd(II)/Pb(II)-responsive transcriptional regulator); Sde_2268 (Secretion protein HlyD); Sde_2269 (Acriflavin resistance protein); Sde_2280 (ABC transporter related); Sde_2281 (Protein of unknown function DUF214); Sde_2282 (Protein of unknown function DUF214); Sde_2283 (Methyl-accepting chemotaxis sensory transducer); Sde_2447 (Acriflavin resistance protein); Sde_2448 (Secretion protein HlyD); Sde_2449 (Outer membrane efflux protein); Sde_2781 (Transcriptional regulator, TetR family); Sde_2782 (Secretion protein HlyD); Sde_2783 (Protein of unknown function DUF214); Sde_2784 (ABC transporter related); Sde_3095 (Acriflavin resistance protein); Sde_3096 (Secretion protein HlyD); Sde_3444 (Arylesterase); Sde_3445 (ABC transporter related); Sde_3446 (Protein of unknown function DUF214); Sde_3449 (Hypothetical protein); Sde_3766 (Outer membrane efflux protein); Sde_3767 (Biotin/lipoyl attachment); Sde_3768 (Heavy metal efflux pump CzcA); Sde_3933 (Secretion protein HlyD); Sde_3934 (Acriflavin resistance protein); Sde_3935 (Heavy metal efflux pump CzcA); Sde_3936 (Secretion protein HlyD)
Mixed, incl. Multidrug efflux transporter AcrB TolC docking domain, DN/DC subdomains, and RND efflux pump, membrane fusion protein: Sde_0366 (Type I secretion outer membrane protein, TolC); Sde_1118 (Acriflavin resistance protein); Sde_1119 (Secretion protein HlyD); Sde_1929 (Outer membrane efflux protein); Sde_1930 (Secretion protein HlyD); Sde_1931 (Heavy metal efflux pump CzcA); Sde_1954 (Transcriptional regulator, Crp/Fnr family); Sde_1955 (Heavy metal efflux pump CzcA); Sde_1956 (Putative RND efflux system protein, MFP subunit); Sde_1957 (Hypothetical protein); Sde_1958 (Outer membrane efflux protein); Sde_1959 (Hypothetical protein); Sde_1960 (Co/Zn/Cd efflux system component); Sde_1961 (Cd(II)/Pb(II)-responsive transcriptional regulator); Sde_2268 (Secretion protein HlyD); Sde_2269 (Acriflavin resistance protein); Sde_2447 (Acriflavin resistance protein); Sde_2448 (Secretion protein HlyD); Sde_2449 (Outer membrane efflux protein); Sde_3095 (Acriflavin resistance protein); Sde_3096 (Secretion protein HlyD); Sde_3766 (Outer membrane efflux protein); Sde_3767 (Biotin/lipoyl attachment); Sde_3768 (Heavy metal efflux pump CzcA); Sde_3933 (Secretion protein HlyD); Sde_3934 (Acriflavin resistance protein); Sde_3935 (Heavy metal efflux pump CzcA); Sde_3936 (Secretion protein HlyD)
Mixed, incl. Cation efflux system CzcA/CusA/SilA/NccA/HelA/CnrA, and RND efflux pump, membrane fusion protein, barrel-sandwich domain: Sde_1929 (Outer membrane efflux protein); Sde_1930 (Secretion protein HlyD); Sde_1931 (Heavy metal efflux pump CzcA); Sde_1954 (Transcriptional regulator, Crp/Fnr family); Sde_1955 (Heavy metal efflux pump CzcA); Sde_1956 (Putative RND efflux system protein, MFP subunit); Sde_1957 (Hypothetical protein); Sde_1958 (Outer membrane efflux protein); Sde_1959 (Hypothetical protein); Sde_1960 (Co/Zn/Cd efflux system component); Sde_1961 (Cd(II)/Pb(II)-responsive transcriptional regulator); Sde_3766 (Outer membrane efflux protein); Sde_3767 (Biotin/lipoyl attachment); Sde_3768 (Heavy metal efflux pump CzcA); Sde_3935 (Heavy metal efflux pump CzcA); Sde_3936 (Secretion protein HlyD)
Mixed, incl. Cation efflux family, and Membrane fusion protein, biotin-lipoyl like domain: Sde_1954 (Transcriptional regulator, Crp/Fnr family); Sde_1955 (Heavy metal efflux pump CzcA); Sde_1956 (Putative RND efflux system protein, MFP subunit); Sde_1957 (Hypothetical protein); Sde_1958 (Outer membrane efflux protein); Sde_1960 (Co/Zn/Cd efflux system component)
Copper binding periplasmic protein CusF, and Cation efflux system CzcA/CusA/SilA/NccA/HelA/CnrA: Sde_1929 (Outer membrane efflux protein); Sde_1930 (Secretion protein HlyD); Sde_1931 (Heavy metal efflux pump CzcA); Sde_3935 (Heavy metal efflux pump CzcA); Sde_3936 (Secretion protein HlyD)
